Riboflavin/FAD biosynthesis in Micromonospora aurantiaca ATCC 27029

Genome GCF_000145235.1 (Actinomycetota); 8 of 12 orthologous groups present.

- ribA, GTP cyclohydrolase II (COG0807; EC 3.5.4.25): MICAU_RS11760 (WP_013285534.1, 421 aa), MICAU_RS17955 (WP_013286760.1, 209 aa)
- ArfB, 2-amino-5-formylamino-6-ribosylaminopyrimidin-4-one 5'-monophosphate deformylase (COG1402; EC 3.5.1.102): MICAU_RS18825 (WP_013286933.1, 273 aa)
- RibD1, Diaminohydroxyphosphoribosylaminopyrimidine deaminase (COG0117; EC 3.5.4.26): MICAU_RS11745 (WP_013285531.1, 353 aa), MICAU_RS20475 (WP_013287248.1, 295 aa)
- RibD2, 5-amino-6-(5-phosphoribosylamino)uracil reductase (COG1985; EC 1.1.1.193): MICAU_RS11745 (WP_013285531.1, 353 aa), MICAU_RS17950 (WP_013286759.1, 229 aa)
- RibB, 3,4-dihydroxy-2-butanone 4-phosphate synthase (COG0108; EC 4.1.99.12): MICAU_RS11760 (WP_013285534.1, 421 aa)
- RibE, 6,7-dimethyl-8-ribityllumazine synthase (COG0054; EC 2.5.1.78): MICAU_RS11765 (WP_013285535.1, 165 aa)
- RibC, Riboflavin synthase (COG0307; EC 2.5.1.9): MICAU_RS11750 (WP_013285532.1, 203 aa)
- RibF1, FAD synthase (COG0196; EC 2.7.7.2): MICAU_RS07415 (WP_013284677.1, 308 aa)
Not found in this genome: gch3 (COG2429), RibCA (COG1731), RifK (COG1339), RibL (COG0615)
